Ribosome - Rhodococcoides fascians D188
KEGG pathway rfa03010
Organism: Rhodococcoides fascians D188 (Prokaryotes > Bacteria > Actinomycetota > Rhodococcoides)
Projected from a reference pathway through KEGG orthologs, so not all of it need apply to this organism.
Class: Genetic Information Processing > Translation

## Genes
- A3L23_03207: 16S ribosomal RNA [K01977]
- A3L23_03292: 16S ribosomal RNA [K01977]
- A3L23_03561: 16S ribosomal RNA [K01977]
- A3L23_04085: 16S ribosomal RNA [K01977]
- A3L23_03208: 23S ribosomal RNA [K01980]
- A3L23_03293: 23S ribosomal RNA [K01980]
- A3L23_03562: 23S ribosomal RNA [K01980]
- A3L23_04086: 23S ribosomal RNA [K01980]
- A3L23_03209: 5S ribosomal RNA [K01985]
- A3L23_03294: 5S ribosomal RNA [K01985]
- A3L23_03563: 5S ribosomal RNA [K01985]
- A3L23_04087: 5S ribosomal RNA [K01985]
- rpsA_1 (A3L23_04050): 30S ribosomal protein S1 [K02945]
- rpsB (A3L23_04663): 30S ribosomal protein S2 [K02967]
- rpsC (A3L23_00252): 30S ribosomal protein S3 [K02982]
- rpsD (A3L23_00224): 30S ribosomal protein S4 [K02986]
- rpsE (A3L23_00235): 30S ribosomal protein S5 [K02988]
- rpsF (A3L23_01734): 30S ribosomal protein S6 [K02990]
- rpsG (A3L23_02990): 30S ribosomal protein S7 [K02992]
- rpsH (A3L23_00238): 30S ribosomal protein S8 [K02994]
- rpsI (A3L23_00208): 30S ribosomal protein S9 [K02996]
- rpsJ (A3L23_00259): 30S ribosomal protein S10 [K02946]
- rpsK (A3L23_00225): 30S ribosomal protein S11 [K02948]
- rpsL (A3L23_02989): 30S ribosomal protein S12 [K02950]
- rpsM (A3L23_00226): 30S ribosomal protein S13 [K02952]
- rpsZ (A3L23_00241): 30S ribosomal protein S14 type Z [K02954]
- rpsN (A3L23_00594): 30S ribosomal protein S14 [K02954]
- rpsO (A3L23_04598): 30S ribosomal protein S15 [K02956]
- rpsP (A3L23_04682): 30S ribosomal protein S16 [K02959]
- rpsQ (A3L23_00249): 30S ribosomal protein S17 [K02961]
- rpsR1_1 (A3L23_00595): 30S ribosomal protein S18 1 [K02963]
- rpsR1_2 (A3L23_01732): 30S ribosomal protein S18 1 [K02963]
- rpsS (A3L23_00254): 30S ribosomal protein S19 [K02965]
- rpsT (A3L23_03768): 30S ribosomal protein S20 [K02968]
- rplA (A3L23_02901): 50S ribosomal protein L1 [K02863]
- rplB (A3L23_00255): 50S ribosomal protein L2 [K02886]
- rplC (A3L23_00258): 50S ribosomal protein L3 [K02906]
- rplD (A3L23_00257): 50S ribosomal protein L4 [K02926]
- rplE (A3L23_00242): 50S ribosomal protein L5 [K02931]
- rplF (A3L23_00237): 50S ribosomal protein L6 [K02933]
- rplI (A3L23_01731): 50S ribosomal protein L9 [K02939]
- rplJ (A3L23_02913): 50S ribosomal protein L10 [K02864]
- rplK (A3L23_02900): 50S ribosomal protein L11 [K02867]
- rplL_1 (A3L23_02914): 50S ribosomal protein L7/L12 [K02935]
- rplM (A3L23_00209): 50S ribosomal protein L13 [K02871]
- rplN (A3L23_00244): 50S ribosomal protein L14 [K02874]
- rplO (A3L23_00233): 50S ribosomal protein L15 [K02876]
- rplP (A3L23_00251): 50S ribosomal protein L16 [K02878]
- rplQ (A3L23_00222): 50S ribosomal protein L17 [K02879]
- rplR (A3L23_00236): 50S ribosomal protein L18 [K02881]
- rplS (A3L23_04675): 50S ribosomal protein L19 [K02884]
- rplT (A3L23_04066): 50S ribosomal protein L20 [K02887]
- rplU (A3L23_03734): 50S ribosomal protein L21 [K02888]
- rplV (A3L23_00253): 50S ribosomal protein L22 [K02890]
- rplW (A3L23_00256): 50S ribosomal protein L23 [K02892]
- rplX (A3L23_00243): 50S ribosomal protein L24 [K02895]
- rplY (A3L23_00525): 50S ribosomal protein L25 [K02897]
- rpmA (A3L23_03735): 50S ribosomal protein L27 [K02899]
- rpmB_1 (A3L23_00592): 50S ribosomal protein L28 [K02902]
- rpmB_2 (A3L23_04707): 50S ribosomal protein L28 [K02902]
- rpmC (A3L23_00250): 50S ribosomal protein L29 [K02904]
- rpmD (A3L23_00234): 50S ribosomal protein L30 [K02907]
- rpmE2 (A3L23_00590): 50S ribosomal protein L31 type B [K02909]
- rpmE (A3L23_03272): 50S ribosomal protein L31 [K02909]
- rpmF_1 (A3L23_00589): 50S ribosomal protein L32 [K02911]
- rpmF_2 (A3L23_04698): 50S ribosomal protein L32 [K02911]
- rpmG2_1 (A3L23_00593): 50S ribosomal protein L33 2 [K02913]
- rpmG2_2 (A3L23_02894): 50S ribosomal protein L33 2 [K02913]
- rpmI (A3L23_04065): 50S ribosomal protein L35 [K02916]
- rpmJ_1 (A3L23_00227): 50S ribosomal protein L36 [K02919]
- rpmJ_2 (A3L23_04784): 50S ribosomal protein L36 [K02919]
